# HB33 targets

Organism: Arabidopsis thaliana
Source: PlantRegMap

Targets with a motif in open or footprinted chromatin (114):
AT2G34930, AT1G79020, AT5G61280, CPISCA, AT1G11220, AT5G46490, AT4G22960, AT4G30800, ET2, SERAT1;1, AT5G51170, AT2G33710, AT2G35208, RPA, AT1G69760, RAB18, SNOR30, AT3G43590, BEH3, AT2G23120, AT1G72510, IQD11, IGMT5, IAA14, AT5G19430,
RP1, AT3G14240, AT1G49960, AT4G31490, HAI1, EC1.1, AT3G51390, AT5G05250, AT1G75800, AT2G23118, CSD1, NET1C, AT5G42053, IQD29, PP2CA, CER1, PYD4, MIPS2, AT2G45610, AT1G76065, AT3G10060, AT5G19420, AT4G30490, AT2G42760, AT3G47020,
LPAT5, SPS1, OMR1, AT2G22241, GRF8, MIR420, AT5G67610, AT2G05160, ATR2, EDR2, AGY1, MAP70-4, AT1G01310, AT5G11710, AT4G01870, AT1G80750, GRF9, AT1G13990, AT3G51750, PATL1, AT2G33550, SPP, AT5G51260, FBS4, AT3G59670,
PTB1, VIM4, AT5G05640, AT1G24575, PDH-E1 BETA, ELO1, AT1G31540, AT1G19450, ABCG2, AT1G31920, RECQSIM, AT1G28395, AT3G47010, AT3G18860, APK, AT4G17483, AT3G59660, AT4G00290, AT5G23989, GBF4, BIN2, PARG2, AT2G36854, MYB51, Hop2,
AT3G04930, KT2, AtS40-3, CRF3, AT2G30700, AT1G22330, AT4G12270, AT4G10370, AT1G76510, PRMT6, AT1G63640, AT5G57290, AT2G45720, AT1G62730

Transcription factor gene: AT1G75240
